# Integrated stress response (ISR) signaling pathway - Corynebacterium pseudokroppenstedtii
KEGG pathway cpsk04156
Organism: Corynebacterium pseudokroppenstedtii (Prokaryotes > Bacteria > Actinomycetota > Corynebacterium)
Projected from a reference pathway through KEGG orthologs, so not all of it need apply to this organism.
Only part of this genome's gene assignments is listed here.
Class: Cellular Processes > Cell growth and death

Genes:
dnaK (Q0N40_01370): molecular chaperone DnaK [K04043]
groL (Q0N40_08500): chaperonin GroEL [K04077; EC 5.6.1.7]
groL (Q0N40_08815): chaperonin GroEL [K04077; EC 5.6.1.7]
